Gluconeogenesis in Faecalibacterium duncaniae

Class: Carbohydrate biosynthesis. Proteins placed by automatic annotation (unreviewed entries).

Member: fructose-bisphosphatase (EC 3.1.3.11). Genes: fbp (FAEPRAA2165_03440, C7HAT1)
  beta-D-fructose 1,6-bisphosphate + H2O = beta-D-fructose 6-phosphate + phosphate [RHEA:11064]
Member: glucose-6-phosphate isomerase (EC 5.3.1.9). Genes: pgi (FAEPRAA2165_01712, C7H5Y8)
  alpha-D-glucose 6-phosphate = beta-D-fructose 6-phosphate [RHEA:11816]
Member: triose-phosphate isomerase (EC 5.3.1.1). Genes: tpiA (FAEPRAA2165_00970, C7H3V7)
  D-glyceraldehyde 3-phosphate = dihydroxyacetone phosphate [RHEA:18585]
Member: phosphoenolpyruvate carboxykinase (ATP) (EC 4.1.1.49). Genes: pckA (FAEPRAA2165_02748, C7H8V4)
  oxaloacetate + ATP = phosphoenolpyruvate + ADP + CO2 [RHEA:18617]
Member: L-serine ammonia-lyase (EC 4.3.1.17). Genes: sdaAB (FAEPRAA2165_00210, C7H1S0)
  L-serine = pyruvate + NH4(+) [RHEA:19169]
